EMBL GEMs Sphingomonas wittichii RW1: Purine and Pyrimidine Biosynthesis
Organism: Sphingomonas wittichii RW1
21 reactions and 26 genes.
The model file names no subsystems; reactions are grouped by the subsystem or pathway that their identifiers have in BiGG, VMH, KEGG or MetaCyc, so a group may be only a fragment of its pathway.

reaction | equation | compartment | EC | gene rule | PMID
Adenylosuccinate synthase | L-Aspartate + GTP + IMP => N6-(1,2-Dicarboxyethyl)-AMP + GDP + 2 H+ + Phosphate | cytosol | 6.3.4.4 | WP_012050855.1 | -
Adenylsuccinate lyase | N6-(1,2-Dicarboxyethyl)-AMP <=> AMP + Fumarate | cytosol | 4.3.2.2 | WP_012050648.1 | -
Adenylosuccinate lyase | (S)-2-[5-Amino-1-(5-phospho-D-ribosyl)imidazole-4-carboxamido]succinate <=> 5-Amino-1-(5-Phospho-D-ribosyl)imidazole-4-carboxamide + Fumarate | cytosol | 4.3.2.2 | WP_012050648.1 | -
Phosphoribosylaminoimidazolecarboxamide formyltransferase | 10-Formyltetrahydrofolate + 5-Amino-1-(5-Phospho-D-ribosyl)imidazole-4-carboxamide <=> 5-Formamido-1-(5-phospho-D-ribosyl)imidazole-4-carboxamide + 5,6,7,8-Tetrahydrofolate | cytosol | 2.1.2.3 | WP_011951295.1 | -
IMP cyclohydrolase | H2O + IMP <=> 5-Formamido-1-(5-phospho-D-ribosyl)imidazole-4-carboxamide | cytosol | 3.5.4.10 | WP_011951295.1 | -
Phosphoribosylglycinamide formyltransferase | 10-Formyltetrahydrofolate + N1-(5-Phospho-D-ribosyl)glycinamide <=> N2-Formyl-N1-(5-phospho-D-ribosyl)glycinamide + H+ + 5,6,7,8-Tetrahydrofolate | cytosol | 2.1.2.2 | WP_011950886.1 or WP_012050556.1 | -
Phosphoribosylformylglycinamidine synthase | ATP + N2-Formyl-N1-(5-phospho-D-ribosyl)glycinamide + L-Glutamine + H2O => ADP + 2-(Formamido)-N1-(5-phospho-D-ribosyl)acetamidine + L-Glutamate + H+ + Phosphate | cytosol | 6.3.5.3 | WP_012050154.1 | -
Phosphoribosylaminoimidazole synthase | ATP + 2-(Formamido)-N1-(5-phospho-D-ribosyl)acetamidine => ADP + 5-amino-1-(5-phospho-D-ribosyl)imidazole + 2 H+ + Phosphate | cytosol | 6.3.3.1 | WP_011950887.1 | -
Aspartate carbamoyltransferase | L-Aspartate + Carbamoyl phosphate => N-Carbamoyl-L-aspartate + H+ + Phosphate | cytosol | 2.1.3.2 | WP_011951450.1 | -
Dihydroorotase | (S)-Dihydroorotate + H2O <=> N-Carbamoyl-L-aspartate + H+ | cytosol | 3.5.2.3 | WP_011951451.1 or WP_011951528.1 or WP_011952576.1 or WP_012048944.1 or WP_012049559.1 or WP_081435164.1 | -
CTP synthase (glutamine) | ATP + L-Glutamine + H2O + UTP => ADP + CTP + L-Glutamate + 2 H+ + Phosphate | cytosol | 6.3.4.2 | WP_012048564.1 | -
Dihydoorotic acid dehydrogenase (quinone8) | (S)-Dihydroorotate + Ubiquinone-8 => Orotate + Ubiquinol-8 | cytosol | - | - | -
Orotate phosphoribosyltransferase | Orotidine 5'-phosphate + Diphosphate <=> Orotate + 5-Phospho-alpha-D-ribose 1-diphosphate | cytosol | 2.4.2.10 | WP_012050058.1 | -
Glutamine phosphoribosyldiphosphate amidotransferase | L-Glutamine + H2O + 5-Phospho-alpha-D-ribose 1-diphosphate => L-Glutamate + Diphosphate + 5-Phospho-beta-D-ribosylamine | cytosol | 2.4.2.14 | WP_011951426.1 or WP_012048926.1 | -
Phosphoribosylglycinamide synthase | ATP + Glycine + 5-Phospho-beta-D-ribosylamine <=> ADP + N1-(5-Phospho-D-ribosyl)glycinamide + H+ + Phosphate | cytosol | 6.3.4.13 | WP_011950887.1 or WP_012049342.1 | -
GAR transformylase-T | ATP + Formate + N1-(5-Phospho-D-ribosyl)glycinamide => ADP + N2-Formyl-N1-(5-phospho-D-ribosyl)glycinamide + H+ + Phosphate | cytosol | 2.1.2.- | WP_012050556.1 | -
IMP dehydrogenase | H2O + IMP + Nicotinamide adenine dinucleotide => H+ + Nicotinamide adenine dinucleotide - reduced + Xanthosine 5'-phosphate | cytosol | 1.1.1.205 | WP_011951253.1 or WP_012048738.1 | -
GMP synthase | ATP + Ammonium + Xanthosine 5'-phosphate => AMP + GMP + 2 H+ + Diphosphate | cytosol | 6.3.5.2 | WP_011952081.1 or WP_011952164.1 or WP_012049297.1 | -
GMP synthase | ATP + L-Glutamine + H2O + Xanthosine 5'-phosphate => AMP + L-Glutamate + GMP + 2 H+ + Diphosphate | cytosol | 6.3.5.2 | WP_011952081.1 or WP_011952164.1 or WP_012049297.1 | -
Orotidine-5'-phosphate decarboxylase | H+ + Orotidine 5'-phosphate => CO2 + UMP | cytosol | 4.1.1.23 | WP_012050271.1 | -
Phosphoribosylaminoimidazolesuccinocarboxamide synthase | 5-amino-1-(5-phospho-D-ribosyl)imidazole-4-carboxylate + L-Aspartate + ATP => (S)-2-[5-Amino-1-(5-phospho-D-ribosyl)imidazole-4-carboxamido]succinate + ADP + H+ + Phosphate | cytosol | 6.3.2.6 | WP_011950954.1 | -